Organism: Oryza alta
Source: MapMan bin assignment (PLAZA 5.0)

Genes assigned to this bin (9):
GWHGAZTO013528, GWHGAZTO057933, GWHGAZTO035495, GWHGAZTO084404, GWHGAZTO010292, GWHGAZTO005591, GWHGAZTO042652, GWHGAZTO065490, GWHGAZTO090316

MapMan bin: Chromatin organisation > DNA methylation > RNA-directed DNA methylation (RdDM) pathway > downstream SUVH-DNAJ methylation reader complex > methylated DNA binding component SUVH1/3
Identifier: 12.5.1.16.1
Parent bin: Chromatin organisation > DNA methylation > RNA-directed DNA methylation (RdDM) pathway > downstream SUVH-DNAJ methylation reader complex
